MapMan bin: Vesicle trafficking > post-Golgi trafficking > vesicle tethering > HOPS/CORVET tethering complexes > CORVET-specific component VPS8
Species: Quercus lobata
Database: MapMan bin assignment (PLAZA 5.0)
Identifier: 22.3.4.9.8
Parent bin: Vesicle trafficking > post-Golgi trafficking > vesicle tethering > HOPS/CORVET tethering complexes

Genes assigned to this bin (3):
- LOC115958200 (vacuolar protein sorting-associated protein 8 homolog)
- QL10p065016
- QL10p065024
